Pantoea_conspicua (RamanLab/Metabolic-Modelling-of-the-ISS-Microbiome): Reactions with no subsystem (part 2 of 2)
Organism: Pantoea conspicua
171 reactions and 134 genes.

85. 12-methyl-tetra-decanoyl-ACP:malonyl-[acyl-carrier-protein] C-acyltransferase (decarboxylating) (rxn05379_c0), EC 2.3.1.0
   Malonyl-acyl-carrierprotein- + 12-methyl-tetra-decanoyl-ACP → CO2 + ACP + 14-methyl-3-oxo-hexa-decanoyl-ACP  (cytosol)
   Genes: HA41_RS08400 and HA41_RS08380
   MetaNetX MNXR134876

86. 14-methyl-3-oxo-hexa-decanoyl-ACP:NADP+ oxidoreductase (rxn05380_c0), EC 1.1.1.0
   14-methyl-3-oxo-hexa-decanoyl-ACP + H+ + NADPH → 14-methyl-3-hydroxy-hexa-decanoyl-ACP + NADP  (cytosol)
   MetaNetX MNXR134877

87. 14-methyl-3-hydroxy-hexa-decanoyl-ACP hydro-lyase (rxn05381_c0), EC 4.2.1.0
   14-methyl-3-hydroxy-hexa-decanoyl-ACP → H2O + 14-methyl-trans-hexa-dec-2-enoyl-ACP  (cytosol)
   MetaNetX MNXR134878

88. 14-methyl-trans-hexa-dec-2-enoyl-ACP:NAD+ oxidoreductase (A-specific) (rxn05438_c0), EC 1.3.1.0
   NADH + H+ + 14-methyl-trans-hexa-dec-2-enoyl-ACP → NAD + 14-methyl-hexa-decanoyl-ACP  (cytosol)
   Genes: HA41_RS02665
   MetaNetX MNXR134935

89. DNA replication (rxn13783_c0)
   → DNA replication  (cytosol)
   Genes: HA41_RS05030 and HA41_RS04065 and HA41_RS19710 and HA41_RS03625 and HA41_RS05050 and HA41_RS12025 and HA41_RS05045 and HA41_RS02535 and HA41_RS08420 and HA41_RS05585 and HA41_RS10790
   MetaNetX MNXR137716

90. rxn12008 (rxn12008_c0), EC 2.5.1.-
   Isopentenyldiphosphate + all-trans-Heptaprenyl diphosphate → PPi + H+ + Farnesylfarnesylgeraniol  (cytosol)
   Genes: HA41_RS20325
   KEGG R05611; MetaNetX MNXR109713

91. Gly-Phe aminopeptidase (rxn12846_c0), EC 3.4.11.2
   H2O + Gly-Phe ⇌ Glycine + L-Phenylalanine  (cytosol)
   Genes: HA41_RS11945 or HA41_RS14155 or HA41_RS06725 or HA41_RS01970 or HA41_RS04410 or HA41_RS01970
   MetaNetX MNXR100357

92. aminopeptidase (rxn12641_c0), EC 3.4.13.18
   H2O + L-alanylglycine ⇌ Glycine + L-Alanine  (cytosol)
   Genes: HA41_RS11945 or HA41_RS14155 or HA41_RS06725 or HA41_RS01970 or HA41_RS04410 or HA41_RS01970
   Rhea 36468; MetaNetX MNXR123346

93. Gly-Try aminopeptidase (rxn12847_c0), EC 3.4.11.2
   H2O + Gly-Tyr ⇌ Glycine + L-Tyrosine  (cytosol)
   Genes: HA41_RS11945 or HA41_RS14155 or HA41_RS06725 or HA41_RS01970 or HA41_RS04410 or HA41_RS01970
   MetaNetX MNXR129847

94. aminopeptidase (rxn12646_c0), EC 3.4.13.18
   H2O + Gly-Gln ⇌ Glycine + L-Glutamine  (cytosol)
   Genes: HA41_RS11945 or HA41_RS14155 or HA41_RS06725 or HA41_RS01970 or HA41_RS04410 or HA41_RS01970
   Rhea 37316; MetaNetX MNXR123351

95. Gly-Cys aminopeptidase (rxn12844_c0), EC 3.4.11.2
   H2O + Gly-Cys ⇌ Glycine + L-Cysteine  (cytosol)
   Genes: HA41_RS11945 or HA41_RS14155 or HA41_RS06725 or HA41_RS01970 or HA41_RS04410 or HA41_RS01970
   MetaNetX MNXR137157

96. Gly-Leu aminopeptidase (rxn12845_c0), EC 3.4.11.2
   H2O + Gly-Leu ⇌ Glycine + L-Leucine  (cytosol)
   Genes: HA41_RS11945 or HA41_RS14155 or HA41_RS06725 or HA41_RS01970 or HA41_RS04410 or HA41_RS01970
   MetaNetX MNXR100349

97. aminopeptidase (rxn12635_c0), EC 3.4.13.18
   H2O + Gly-Met ⇌ Glycine + L-Methionine  (cytosol)
   Genes: HA41_RS11945 or HA41_RS14155 or HA41_RS06725 or HA41_RS01970 or HA41_RS04410 or HA41_RS01970
   Rhea 37324; MetaNetX MNXR123343

98. methionyl aminopeptidase (rxn12645_c0)
   H2O + gly-asn-L ⇌ Glycine + L-Asparagine  (cytosol)
   Genes: HA41_RS11945 or HA41_RS14155 or HA41_RS06725 or HA41_RS01970 or HA41_RS04410 or HA41_RS01970
   MetaNetX MNXR137145

99. methionyl aminopeptidase (rxn12636_c0)
   H2O + H+ + met-L-ala-L ⇌ L-Alanine + L-Methionine  (cytosol)
   Genes: HA41_RS11945 or HA41_RS14155 or HA41_RS06725 or HA41_RS01970 or HA41_RS04410 or HA41_RS01970
   MetaNetX MNXR137141

100. methionyl aminopeptidase (rxn12644_c0)
   H2O + ala-L-Thr-L ⇌ L-Alanine + L-Threonine  (cytosol)
   Genes: HA41_RS11945 or HA41_RS14155 or HA41_RS06725 or HA41_RS01970 or HA41_RS04410 or HA41_RS01970
   MetaNetX MNXR137144

101. aminopeptidase (rxn12639_c0), EC 3.4.13.18
   H2O + Ala-Gln ⇌ L-Alanine + L-Glutamine  (cytosol)
   Genes: HA41_RS11945 or HA41_RS14155 or HA41_RS06725 or HA41_RS01970 or HA41_RS04410 or HA41_RS01970
   Rhea 37276; MetaNetX MNXR123345

102. methionyl aminopeptidase (rxn12640_c0)
   H2O + ala-L-glu-L ⇌ L-Glutamate + L-Alanine  (cytosol)
   Genes: HA41_RS11945 or HA41_RS14155 or HA41_RS06725 or HA41_RS01970 or HA41_RS04410 or HA41_RS01970
   MetaNetX MNXR137143

103. 10-Formyltetrahydrofolate:L-glutamate ligase (ADP-forming) (rxn01210_c0), EC 6.3.2.12, 6.3.2.17
   ATP + L-Glutamate + 10-Formyltetrahydrofolate → ADP + Phosphate + H+ + 10-Formyl-THF-L-glutamate  (cytosol)
   Genes: HA41_RS04295
   KEGG R01654; MetaNetX MNXR141897, MNXR139056

104. 4-Hydroxy-L-glutamate:2-oxoglutarate aminotransferase (rxn02339_c0), EC 2.6.1.23
   2-Oxoglutarate + 4-Hydroxy-L-glutamate ⇌ L-Glutamate + 4-Hydroxy-2-oxoglutarate  (cytosol)
   Genes: HA41_RS03540 and HA41_RS13045 and HA41_RS04370 and HA41_RS00830
   Rhea 10483; KEGG R03266; MetaNetX MNXR108060

105. gamma-glutamyltranspeptidase family protein (rxn02792_c0), EC 2.3.2.2
   L-Glutamate + H+ + L-3-Cyanoalanine → H2O + CO2 + gamma-Glutamyl-3-aminopropiononitrile  (cytosol)
   Genes: HA41_RS08675 and HA41_RS15080 and HA41_RS05220
   MetaNetX MNXR105362

106. aminopeptidase (rxn12633_c0), EC 3.4.13.18
   H2O + ala-L-asp-L ⇌ L-Alanine + L-Aspartate  (cytosol)
   Genes: HA41_RS11945 or HA41_RS14155 or HA41_RS06725 or HA41_RS01970 or HA41_RS04410 or HA41_RS01970
   Rhea 37268; MetaNetX MNXR123344

107. aminopeptidase (rxn12642_c0), EC 3.4.13.18
   H2O + Ala-His ⇌ L-Alanine + L-Histidine  (cytosol)
   Genes: HA41_RS11945 or HA41_RS14155 or HA41_RS06725 or HA41_RS01970 or HA41_RS04410 or HA41_RS01970
   Rhea 37284; MetaNetX MNXR142490, MNXR123347

108. 2-Acetolactate carboxy-lyase (rxn02113_c0), EC 4.1.1.5
   H+ + ALCTT → CO2 + ACTN  (cytosol)
   Genes: HA41_RS15325
   KEGG R02947; MetaNetX MNXR134335

109. NAD kinase (dTTP) (rxn10060_c0), EC 2.7.1.23
   NAD + TTP ⇌ NADP + H+ + dTDP  (cytosol)
   Genes: HA41_RS04605
   MetaNetX MNXR142368

110. methionyl aminopeptidase (rxn12638_c0)
   H2O + gly-pro-L → Glycine + L-Proline  (cytosol)
   Genes: HA41_RS11945 or HA41_RS14155 or HA41_RS06725 or HA41_RS01970 or HA41_RS04410 or HA41_RS01970
   MetaNetX MNXR137142

111. isopentadecanoyl-Diacylglycerol kinase (rxn10256_c0), EC 2.7.1.107
   ATP + 1,2-Diisopentadecanoyl-sn-glycerol ⇌ ADP + 1,2-diisopentadecanoyl-sn-glycerol 3-phosphate  (cytosol)
   Genes: HA41_RS19620
   MetaNetX MNXR136252

112. isopentadecanoyl-phosphatidate cytidylyltransferase (rxn10223_c0), EC 2.7.7.41
   CTP + 1,2-diisopentadecanoyl-sn-glycerol 3-phosphate ⇌ PPi + H+ + CDP-1,2-diisopentadecanoylglycerol  (cytosol)
   Genes: HA41_RS11980
   MetaNetX MNXR136219

113. isopentadecanoyl-CDPdiacylglycerol:sn-glycerol-3-phosphate 3-phosphatidyltransferase (rxn10262_c0), EC 2.7.8.5
   Glycerol-3-phosphate + CDP-1,2-diisopentadecanoylglycerol ⇌ CMP + Diisopentadecanoylphosphatidylglycerophosphate  (cytosol)
   Genes: HA41_RS17405
   MetaNetX MNXR136258

114. isopentadecanoyl-Phosphatidylglycerophosphate phosphohydrolase (rxn10268_c0), EC 3.1.3.27
   H2O + Diisopentadecanoylphosphatidylglycerophosphate → Phosphate + H+ + Diisopentadecanoylphosphatidylglycerol  (cytosol)
   Genes: HA41_RS07055 or HA41_RS02565
   MetaNetX MNXR136264

115. isopentadecanoyl-CDPdiacylglycerol-serine O-phosphatidyltransferase (rxn10229_c0), EC 2.7.8.8
   L-Serine + CDP-1,2-diisopentadecanoylglycerol → CMP + 2 H+ + Diisopentadecanoylphosphatidylserine  (cytosol)
   Genes: HA41_RS19000
   MetaNetX MNXR136225

116. isopentadecanoyl-phosphatidylserine decarboxylase (rxn10235_c0), EC 4.1.1.65
   2 H+ + Diisopentadecanoylphosphatidylserine ⇌ CO2 + Diisopentadecanoylphosphatidylethanolamine  (cytosol)
   Genes: HA41_RS12755
   MetaNetX MNXR136231

117. 14-methyl-trans-pentadec-2-enoyl-ACP:NAD+ oxidoreductase (A-specific) (rxn05450_c0), EC 1.3.1.0
   NADH + H+ + 14-methyl-trans-pentadec-2-enoyl-ACP → NAD + 14-methyl-pentadecanoyl-ACP  (cytosol)
   Genes: HA41_RS02665
   MetaNetX MNXR134947

118. Acetyl-CoA:carbon-dioxide ligase (ADP-forming) (rxn06673_c0), EC 6.4.1.2
   Acetyl-CoA + Carboxybiotin-carboxyl-carrier protein → Malonyl-CoA + Holo-[carboxylase]  (cytosol)
   Genes: HA41_RS12030
   Rhea 54731; KEGG R04386; MetaNetX MNXR95220

119. 10-methyl-trans-undec-2-enoyl-ACP:NAD+ oxidoreductase (A-specific) (rxn05448_c0), EC 1.3.1.0
   NADH + H+ + 10-methyl-trans-undec-2-enoyl-ACP → NAD + 10-methyl-undecanoyl-ACP  (cytosol)
   Genes: HA41_RS02665
   MetaNetX MNXR134945

120. 10-methyl-undecanoyl-ACP:malonyl-[acyl-carrier-protein] C-acyltransferase (decarboxylating) (rxn05425_c0), EC 2.3.1.0
   Malonyl-acyl-carrierprotein- + 10-methyl-undecanoyl-ACP → CO2 + ACP + 12-methyl-3-oxo-tridecanoyl-ACP  (cytosol)
   Genes: HA41_RS08400 and HA41_RS08380
   MetaNetX MNXR134922

121. 6-methyl-trans-hept-2-enoyl-ACP:NAD+ oxidoreductase (A-specific) (rxn05446_c0), EC 1.3.1.0
   NADH + H+ + 6-methyl-trans-hept-2-enoyl-ACP → NAD + 6-methyl-heptanoyl-ACP  (cytosol)
   Genes: HA41_RS02665
   MetaNetX MNXR134943

122. 6-methyl-heptanoyl-ACP:malonyl-[acyl-carrier-protein] C-acyltransferase (decarboxylating) (rxn05417_c0), EC 2.3.1.0
   Malonyl-acyl-carrierprotein- + 6-methyl-heptanoyl-ACP → CO2 + ACP + 8-methyl-3-oxo-nonanoyl-ACP  (cytosol)
   Genes: HA41_RS08400 and HA41_RS08380
   MetaNetX MNXR134914

123. RNA transcription (rxn13784_c0)
   → RNA transcription  (cytosol)
   Genes: HA41_RS18365 and HA41_RS16800 and HA41_RS05065 and HA41_RS20470 and HA41_RS16195 and HA41_RS04540
   MetaNetX MNXR137717

124. aldehyde dehydrogenase (aminoacetaldehyde, NAD) (rxn05735_c0)
   H2O + NAD + Aminoacetaldehyde → NADH + Glycine + 2 H+  (cytosol)
   Genes: HA41_RS17500
   Rhea 16186; MetaNetX MNXR95752

125. aminopeptidase (rxn12643_c0), EC 3.4.13.18
   H2O + Ala-Leu → L-Alanine + L-Leucine  (cytosol)
   Genes: HA41_RS11945 or HA41_RS14155 or HA41_RS06725 or HA41_RS01970 or HA41_RS04410 or HA41_RS01970
   Rhea 37292; MetaNetX MNXR123348

126. Protein biosynthesis (rxn13782_c0)
   → Protein biosynthesis  (cytosol)
   Genes: HA41_RS16270 and HA41_RS03635 and HA41_RS16230 and HA41_RS12595 and HA41_RS16280 and HA41_RS05340 and HA41_RS16300 and HA41_RS11535 and HA41_RS16200 and HA41_RS09640 and HA41_RS12580 and HA41_RS18770 and HA41_RS06100 and HA41_RS05135 and HA41_RS07470 and HA41_RS16250 and HA41_RS07870 and HA41_RS05345 and HA41_RS05590 and HA41_RS16310 and HA41_RS05130 and HA41_RS20195 and HA41_RS20335 and HA41_RS16945 and HA41_RS18765 and HA41_RS01220 and HA41_RS09985 and HA41_RS06735 and HA41_RS16290 and HA41_RS16285 and HA41_RS12665 and HA41_RS09650 and HA41_RS07865 and HA41_RS17920 and HA41_RS07650 and HA41_RS16265 and HA41_RS16240 and HA41_RS16260 and HA41_RS16245 and HA41_RS16790 and HA41_RS05985 and HA41_RS05060 and HA41_RS19290 and HA41_RS16320 and HA41_RS14145 and HA41_RS06875 and HA41_RS08370 and HA41_RS16215 and HA41_RS16315 and HA41_RS16225 and HA41_RS16205 and HA41_RS16785 and HA41_RS16255 and HA41_RS07645 and HA41_RS09635 and HA41_RS16305 and HA41_RS16235 and HA41_RS07855 and HA41_RS07860 and HA41_RS07845 and HA41_RS01210 and HA41_RS20490 and HA41_RS20330
   MetaNetX MNXR137715

127. isohexadecanoyl-Diacylglycerol kinase (rxn10258_c0), EC 2.7.1.107
   ATP + 1,2-Diisohexadecanoyl-sn-glycerol ⇌ ADP + 1,2-diisohexadecanoyl-sn-glycerol 3-phosphate  (cytosol)
   Genes: HA41_RS19620
   MetaNetX MNXR136254

128. isohexadecanoyl-phosphatidate cytidylyltransferase (rxn10225_c0), EC 2.7.7.41
   CTP + 1,2-diisohexadecanoyl-sn-glycerol 3-phosphate ⇌ PPi + H+ + CDP-1,2-diisohexadecanoylglycerol  (cytosol)
   Genes: HA41_RS11980
   MetaNetX MNXR136221

129. isohexadecanoyl-CDPdiacylglycerol-serine O-phosphatidyltransferase (rxn10231_c0), EC 2.7.8.8
   L-Serine + CDP-1,2-diisohexadecanoylglycerol → CMP + 2 H+ + Diisohexadecanoylphosphatidylserine  (cytosol)
   Genes: HA41_RS19000
   MetaNetX MNXR136227

130. isohexadecanoyl-phosphatidylserine decarboxylase (rxn10237_c0), EC 4.1.1.65
   2 H+ + Diisohexadecanoylphosphatidylserine ⇌ CO2 + Diisohexadecanoylphosphatidylethanolamine  (cytosol)
   Genes: HA41_RS12755
   MetaNetX MNXR136233

131. isohexadecanoyl-CDPdiacylglycerol:sn-glycerol-3-phosphate 3-phosphatidyltransferase (rxn10264_c0), EC 2.7.8.5
   Glycerol-3-phosphate + CDP-1,2-diisohexadecanoylglycerol ⇌ CMP + Diisohexadecanoylphosphatidylglycerophosphate  (cytosol)
   Genes: HA41_RS17405
   MetaNetX MNXR136260

132. isohexadecanoyl-Phosphatidylglycerophosphate phosphohydrolase (rxn10270_c0), EC 3.1.3.27
   H2O + Diisohexadecanoylphosphatidylglycerophosphate → Phosphate + H+ + Diisohexadecanoylphosphatidylglycerol  (cytosol)
   Genes: HA41_RS07055 or HA41_RS02565
   MetaNetX MNXR136266

133. 3-Oxooctodecanoyl-ACP:malonyl-[acyl-carrier-protein] C-acyltransferase (decarboxylating) (rxn05460_c0), EC 2.3.1.0
   hexadecanoyl-acp + Malonyl-acyl-carrierprotein- → CO2 + ACP + 3-Oxooctodecanoyl-ACP  (cytosol)
   Genes: HA41_RS08400 and HA41_RS08380
   MetaNetX MNXR134955

134. rxn04132 (rxn04132_c0)
   H2O + 5-Hydroxyisourate → CO2 + H+ + (R)-Allantoin  (cytosol)
   KEGG R06063; MetaNetX MNXR110012

135. anteisopentadecanoyl-Diacylglycerol kinase (rxn10257_c0), EC 2.7.1.107
   ATP + 1,2-Dianteisopentadecanoyl-sn-glycerol ⇌ ADP + 1,2-dianteisopentadecanoyl-sn-glycerol 3-phosphate  (cytosol)
   Genes: HA41_RS19620
   MetaNetX MNXR136253

136. anteisopentadecanoyl-phosphatidate cytidylyltransferase (rxn10224_c0), EC 2.7.7.41
   CTP + 1,2-dianteisopentadecanoyl-sn-glycerol 3-phosphate ⇌ PPi + H+ + CDP-1,2-dianteisopentadecanoylglycerol  (cytosol)
   Genes: HA41_RS11980
   MetaNetX MNXR136220

137. anteisopentadecanoyl-CDPdiacylglycerol-serine O-phosphatidyltransferase (rxn10230_c0), EC 2.7.8.8
   L-Serine + CDP-1,2-dianteisopentadecanoylglycerol → CMP + 2 H+ + Dianteisopentadecanoylphosphatidylserine  (cytosol)
   Genes: HA41_RS19000
   MetaNetX MNXR136226

138. anteisopentadecanoyl-phosphatidylserine decarboxylase (rxn10236_c0), EC 4.1.1.65
   2 H+ + Dianteisopentadecanoylphosphatidylserine ⇌ CO2 + Dianteisopentadecanoylphosphatidylethanolamine  (cytosol)
   Genes: HA41_RS12755
   MetaNetX MNXR136232

139. anteisopentadecanoyl-CDPdiacylglycerol:sn-glycerol-3-phosphate 3-phosphatidyltransferase (rxn10263_c0), EC 2.7.8.5
   Glycerol-3-phosphate + CDP-1,2-dianteisopentadecanoylglycerol ⇌ CMP + Dianteisopentadecanoylphosphatidylglycerophosphate  (cytosol)
   Genes: HA41_RS17405
   MetaNetX MNXR136259

140. anteisopentadecanoyl-Phosphatidylglycerophosphate phosphohydrolase (rxn10269_c0), EC 3.1.3.27
   H2O + Dianteisopentadecanoylphosphatidylglycerophosphate → Phosphate + H+ + Dianteisopentadecanoylphosphatidylglycerol  (cytosol)
   Genes: HA41_RS07055 or HA41_RS02565
   MetaNetX MNXR136265

141. ATP:5-dehydro-2-deoxy-D-gluconate 6-phosphotransferase (rxn03932_c0)
   ATP + DKH ⇌ ADP + H+ + DKHP  (cytosol)
   Genes: HA41_RS17580 and HA41_RS15440

142. beta-glucosidase (methyl-alpha-D-glucoside) (rxn09978_c0), EC 3.2.1.21
   H2O + alpha-Methyl-D-glucoside ⇌ D-Glucose + Methanol  (cytosol)
   Genes: HA41_RS11575
   MetaNetX MNXR96247

143. beta-glucosidase (rxn09979_c0), EC 3.2.1.21
   H2O + beta-Methylglucoside ⇌ D-Glucose + Methanol  (cytosol)
   Genes: HA41_RS11575
   MetaNetX MNXR96248

144. malonate carboxy-lyase (biotin-independent/biotin-dependent) (rxn12206_c0), EC 4.1.1.88, 4.1.1.89
   H+ + Malonate → CO2 + Acetate  (cytosol)
   Genes: HA41_RS14985 and HA41_RS14980 and HA41_RS07285 and HA41_RS14975
   Rhea 25897, 25899; KEGG R09483; MetaNetX MNXR112905

145. 4-methyl-trans-pent-2-enoyl-ACP:NAD+ oxidoreductase (A-specific) (rxn05445_c0), EC 1.3.1.0
   NADH + H+ + 4-methyl-trans-pent-2-enoyl-ACP → NAD + 4-methyl-pentanoyl-ACP  (cytosol)
   Genes: HA41_RS02665
   MetaNetX MNXR134942

146. 4-methyl-pentanoyl-ACP:malonyl-[acyl-carrier-protein] C-acyltransferase (decarboxylating) (rxn05413_c0), EC 2.3.1.0
   Malonyl-acyl-carrierprotein- + 4-methyl-pentanoyl-ACP → CO2 + ACP + 6-methyl-3-oxo-heptanoyl-ACP  (cytosol)
   Genes: HA41_RS08400 and HA41_RS08380
   MetaNetX MNXR134910

147. 12-methyl-trans-tridec-2-enoyl-ACP:NAD+ oxidoreductase (A-specific) (rxn05449_c0), EC 1.3.1.0
   NADH + H+ + 12-methyl-trans-tridec-2-enoyl-ACP → NAD + 12-methyl-tridecanoyl-ACP  (cytosol)
   Genes: HA41_RS02665
   MetaNetX MNXR134946

148. 12-methyl-tridecanoyl-ACP:malonyl-[acyl-carrier-protein] C-acyltransferase (decarboxylating) (rxn05429_c0), EC 2.3.1.0
   Malonyl-acyl-carrierprotein- + 12-methyl-tridecanoyl-ACP → CO2 + ACP + 14-methyl-3-oxo-pentadecanoyl-ACP  (cytosol)
   Genes: HA41_RS08400 and HA41_RS08380
   MetaNetX MNXR134926

149. glycerol-3-phosphate: acyl-coa acyltransferase (16:0) (rxn10202_c0), EC 2.3.1.15
   H+ + Glycerol-3-phosphate + Palmitoyl-CoA → CoA + 1-hexadecanoyl-sn-glycerol 3-phosphate  (cytosol)
   Genes: HA41_RS19615
   MetaNetX MNXR99858

150. 6-phospho-beta-D-glucosyl-(1->4)-D-glucose 6-phosphoglucohydrolase (rxn00608_c0), EC 3.2.1.86
   H2O + cellobiose 6-phoshate → D-Glucose + D-glucose-6-phosphate  (cytosol)
   Genes: HA41_RS18250 and HA41_RS10025
   Rhea 10775; KEGG R00839; MetaNetX MNXR96758

151. 8-methyl-trans-non-2-enoyl-ACP:NAD+ oxidoreductase (A-specific) (rxn05447_c0), EC 1.3.1.0
   NADH + H+ + 8-methyl-trans-non-2-enoyl-ACP → NAD + 8-methyl-nonanoyl-ACP  (cytosol)
   Genes: HA41_RS02665
   MetaNetX MNXR134944

152. 8-methyl-nonanoyl-ACP:malonyl-[acyl-carrier-protein] C-acyltransferase (decarboxylating) (rxn05421_c0), EC 2.3.1.0
   Malonyl-acyl-carrierprotein- + 8-methyl-nonanoyl-ACP → CO2 + ACP + 10-methyl-3-oxo-undecanoyl-ACP  (cytosol)
   Genes: HA41_RS08400 and HA41_RS08380
   MetaNetX MNXR134918

153. 1,4-alpha-glucan-branching enzyme (rxn05740_c0)
   Phosphate + Glycogen ⇌ Glucose-1-phosphate + glycogen(n-1)  (cytosol)
   Genes: HA41_RS07315 or HA41_RS15010
   MetaNetX MNXR135018

154. rxn04133 (rxn04133_c0)
   H2O + 5-Hydroxyisourate → CO2 + H+ + Allantoin  (cytosol)
   KEGG R06064; MetaNetX MNXR110013, MNXR134600

155. protein-dithiol:NADP+ oxidoreductase (rxn06526_c0), EC 1.8.1.8
   NADP + Protein dithiol ⇌ NADPH + H+ + Protein disulfide  (cytosol)
   Genes: HA41_RS20100
   Rhea 18756; KEGG R03914; MetaNetX MNXR108523

156. Cystathionine L-homocysteine-lyase (deaminating) (rxn00950_c0), EC 4.4.1.8
   H2O + Cystathionine → NH3 + Pyruvate + Homocysteine  (cytosol)
   Genes: HA41_RS09830 or HA41_RS06090
   Rhea 13966; KEGG R01285; MetaNetX MNXR132627

157. 2-Acetolactate pyruvate-lyase (carboxylating) (rxn02185_c0), EC 2.2.1.6
   TPP + ALCTT ⇌ Pyruvate + 2-Hydroxyethyl-ThPP  (cytosol)
   Genes: (HA41_RS01400 and HA41_RS16085 and HA41_RS16080 and HA41_RS01405) or HA41_RS15330
   KEGG R03050; MetaNetX MNXR107912

158. (S)-2-Aceto-2-hydroxybutanoate pyruvate-lyase (carboxylating) (rxn03194_c0), EC 2.2.1.6
   2-Oxobutyrate + 2-Hydroxyethyl-ThPP ⇌ TPP + 2-Aceto-2-hydroxybutanoate  (cytosol)
   Genes: HA41_RS16085 and HA41_RS16080 and HA41_RS01400 and HA41_RS01405
   Rhea 33694; KEGG R04673; MetaNetX MNXR95215, MNXR134462

159. trans-Octodec-2-enoyl-ACP:NAD+ oxidoreductase (A-specific) (rxn05464_c0), EC 1.3.1.0
   NADH + H+ + trans-Octodec-2-enoyl-ACP → NAD + Octodecanoyl-ACP  (cytosol)
   Genes: HA41_RS02665
   MetaNetX MNXR134959

160. isotetradecanoyl-Diacylglycerol kinase (rxn10255_c0), EC 2.7.1.107
   ATP + 1,2-Diisotetradecanoyl-sn-glycerol ⇌ ADP + 1,2-diisotetradecanoyl-sn-glycerol 3-phosphate  (cytosol)
   Genes: HA41_RS19620
   MetaNetX MNXR136251

161. isotetradecanoyl-phosphatidate cytidylyltransferase (rxn10222_c0), EC 2.7.7.41
   CTP + 1,2-diisotetradecanoyl-sn-glycerol 3-phosphate ⇌ PPi + H+ + CDP-1,2-diisotetradecanoylglycerol  (cytosol)
   Genes: HA41_RS11980
   MetaNetX MNXR136218

162. isotetradecanoyl-CDPdiacylglycerol-serine O-phosphatidyltransferase (rxn10228_c0), EC 2.7.8.8
   L-Serine + CDP-1,2-diisotetradecanoylglycerol → CMP + 2 H+ + Diisotetradecanoylphosphatidylserine  (cytosol)
   Genes: HA41_RS19000
   MetaNetX MNXR136224

163. isotetradecanoyl-phosphatidylserine decarboxylase (rxn10234_c0), EC 4.1.1.65
   2 H+ + Diisotetradecanoylphosphatidylserine ⇌ CO2 + Diisotetradecanoylphosphatidylethanolamine  (cytosol)
   Genes: HA41_RS12755
   MetaNetX MNXR136230

164. isotetradecanoyl-CDPdiacylglycerol:sn-glycerol-3-phosphate 3-phosphatidyltransferase (rxn10261_c0), EC 2.7.8.5
   Glycerol-3-phosphate + CDP-1,2-diisotetradecanoylglycerol ⇌ CMP + Diisotetradecanoylphosphatidylglycerophosphate  (cytosol)
   Genes: HA41_RS17405
   MetaNetX MNXR136257

165. isotetradecanoyl-Phosphatidylglycerophosphate phosphohydrolase (rxn10267_c0), EC 3.1.3.27
   H2O + Diisotetradecanoylphosphatidylglycerophosphate → Phosphate + H+ + Diisotetradecanoylphosphatidylglycerol  (cytosol)
   Genes: HA41_RS07055 or HA41_RS02565
   MetaNetX MNXR136263

166. stearoyl-cardiolipin synthase (rxn10336_c0)
   2 Phosphatidylglycerol dioctadecanoyl → Stearoylcardiolipin (B. subtilis) + Glycerol  (cytosol)
   MetaNetX MNXR136332

167. 2-octaprenyl-6-methoxyphenol hydroxylase (rxn12224_c0)
   O2 + 2-Octaprenyl-6-methoxyphenol → 2-Octaprenyl-6-methoxy-1,4-benzoquinone + H2O  (cytosol)
   Rhea 29408; MetaNetX MNXR136820

168. 2-octaprenylphenol hydroxylase (rxn12225_c0)
   O2 + 2 2-Octaprenylphenol → 2 2-Octaprenyl-6-hydroxyphenol  (cytosol)

169. (S)-2-methylbutanoyl-CoA:oxygen 2,3-oxidoreductase (rxn02268_c0), EC 1.3.99.2
   2 H2O + 2 Tiglyl-CoA → O2 + 2 2-Methylbutyryl-CoA  (cytosol)
   MetaNetX MNXR95309

170. Methyltransferase (rxn11944_c0), EC 2.1.1.-
   S-Adenosyl-L-methionine + Tetrahydropteroyltri-L-glutamate → S-Adenosyl-homocysteine + H+ + 5-Methyltetrahydropteroyltri-L-glutamate  (cytosol)
   Genes: HA41_RS18570
   MetaNetX MNXR136766

171. S-adenosylmethione:2-demthylmenaquinone methyltransferase (menaquinone 7) (rxn13661_c0)
   S-Adenosyl-homocysteine + H+ + Menaquinone 7 → 2dmmq7 + S-Adenosyl-L-methionine  (cytosol)
   MetaNetX MNXR137618